Pathway: Carbon fixation in photosynthetic organisms - Paraburkholderia tropica
KEGG pathway ptro00710
Organism: Paraburkholderia tropica (Prokaryotes > Bacteria > Betaproteobacteria > Paraburkholderia)
Projected from a reference pathway through KEGG orthologs, so not all of it need apply to this organism.
Class: Metabolism > Energy metabolism

CAM (Crassulacean acid metabolism), dark (module M00168, complete in this genome)
1) Phosphoenolpyruvate + CO2 => Oxaloacetate. Orthophosphate + Oxaloacetate <=> H2O + Phosphoenolpyruvate + CO2 (R00345, EC 4.1.1.31). Catalysed by phosphoenolpyruvate carboxylase: ppc (G5S35_03665).
2) Oxaloacetate => (S)-Malate. (S)-Malate + NAD+ <=> Oxaloacetate + NADH + H+ (R00342, EC 1.1.1.37). Catalysed by malate dehydrogenase: G5S35_21950.

Reductive pentose phosphate cycle (Calvin cycle) (module M00165, partly present)
1) CO2 + D-Ribulose 1,5-bisphosphate => 3-Phospho-D-glycerate. Reaction R00024. No gene is listed for this step.
2) 3-Phospho-D-glycerate => 3-Phospho-D-glyceroyl phosphate. ATP + 3-Phospho-D-glycerate <=> ADP + 3-Phospho-D-glyceroyl phosphate (R01512, EC 2.7.2.3). Catalysed by phosphoglycerate kinase: G5S35_11870.
3) 3-Phospho-D-glyceroyl phosphate => D-Glyceraldehyde 3-phosphate. D-Glyceraldehyde 3-phosphate + Orthophosphate + NAD+ <=> 3-Phospho-D-glyceroyl phosphate + NADH + H+ (R01061, EC 1.2.1.12). Catalysed by glyceraldehyde 3-phosphate dehydrogenase (phosphorylating): gap (G5S35_01850).
4) D-Glyceraldehyde 3-phosphate <=> Glycerone phosphate (R01015, EC 5.3.1.1). Catalysed by triosephosphate isomerase (TIM): G5S35_04815.
5) D-Glyceraldehyde 3-phosphate + Glycerone phosphate => D-Fructose 1,6-bisphosphate. D-Fructose 1,6-bisphosphate <=> Glycerone phosphate + D-Glyceraldehyde 3-phosphate (R01068, EC 4.1.2.13). Catalysed by fructose-bisphosphate aldolase, class I: G5S35_15840; fructose-bisphosphate aldolase, class II: G5S35_11855.
6) D-Fructose 1,6-bisphosphate => D-Fructose 6-phosphate. D-Fructose 1,6-bisphosphate + H2O <=> D-Fructose 6-phosphate + Orthophosphate (R00762, EC 3.1.3.11). Catalysed by fructose-1,6-bisphosphatase I: G5S35_10645.
7) D-Fructose 6-phosphate + D-Glyceraldehyde 3-phosphate <=> D-Erythrose 4-phosphate + D-Xylulose 5-phosphate (R01067, EC 2.2.1.1). Catalysed by transketolase: tkt (G5S35_01845), G5S35_24955, G5S35_24960, tkt (G5S35_28735), G5S35_38240, G5S35_38245.
8) D-Erythrose 4-phosphate + Glycerone phosphate => Sedoheptulose 1,7-bisphosphate. Sedoheptulose 1,7-bisphosphate <=> Glycerone phosphate + D-Erythrose 4-phosphate (R01829, EC 4.1.2.13). Catalysed by fructose-bisphosphate aldolase, class I: G5S35_15840; fructose-bisphosphate aldolase, class II: G5S35_11855.
9) From the product of step 7: D-Erythrose 4-phosphate + D-Fructose 6-phosphate => Sedoheptulose 7-phosphate + D-Glyceraldehyde 3-phosphate. Sedoheptulose 7-phosphate + D-Glyceraldehyde 3-phosphate <=> D-Erythrose 4-phosphate + D-Fructose 6-phosphate (R08575, EC 2.2.1.2). Catalysed by transaldolase: tal (G5S35_04275).
10) From the product of step 8: Sedoheptulose 1,7-bisphosphate => Sedoheptulose 7-phosphate. Reaction R01845. No gene is listed for this step.
11) Sedoheptulose 7-phosphate + D-Glyceraldehyde 3-phosphate <=> D-Ribose 5-phosphate + D-Xylulose 5-phosphate (R01641, EC 2.2.1.1). Catalysed by transketolase: tkt, G5S35_24955, G5S35_24960, G5S35_38240, G5S35_38245.
12) D-Ribose 5-phosphate <=> D-Ribulose 5-phosphate (R01056, EC 5.3.1.6). Catalysed by ribose 5-phosphate isomerase A: rpiA (G5S35_08510).
13) From the product of step 11: D-Xylulose 5-phosphate => D-Ribulose 5-phosphate. D-Ribulose 5-phosphate <=> D-Xylulose 5-phosphate (R01529, EC 5.1.3.1). Catalysed by ribulose-phosphate 3-epimerase: rpe (G5S35_12755).
14) D-Ribulose 5-phosphate => D-Ribulose 1,5-bisphosphate. Reaction R01523. No gene is listed for this step.

Further reactions
- (S)-Malate <=> Pyruvate + CO2. (S)-Malate + NADP+ <=> Pyruvate + CO2 + NADPH + H+ (R00216, EC 1.1.1.40). Catalysed by malate dehydrogenase (oxaloacetate-decarboxylating)(NADP+): G5S35_01815, G5S35_13605, G5S35_22990.

Compounds on the reference map, across all species
H2O; CO2; Pyruvate; Oxaloacetate; L-Alanine; L-Aspartate; Phosphoenolpyruvate; D-Fructose 6-phosphate; Glycerone phosphate; D-Ribose 5-phosphate; D-Glyceraldehyde 3-phosphate; (S)-Malate; 3-Phospho-D-glycerate; D-Ribulose 5-phosphate; D-Xylulose 5-phosphate; 3-Phospho-D-glyceroyl phosphate; D-Erythrose 4-phosphate; D-Fructose 1,6-bisphosphate; Sedoheptulose 1,7-bisphosphate; D-Ribulose 1,5-bisphosphate; Sedoheptulose 7-phosphate

Modules complete in this genome
- CAM (Crassulacean acid metabolism), dark (M00168)

Related pathways
- Glycolysis / Gluconeogenesis; Phenylalanine, tyrosine and tryptophan biosynthesis; Glyoxylate and dicarboxylate metabolism; Other carbon fixation pathways
